Organism: Physcomitrium patens
Source: MapMan bin assignment (MapMan store resource 542)

Genes assigned to this bin (1):
- pp3c24_5980v3.1

MapMan bin: Coenzyme metabolism > NAD/NADP biosynthesis > Preiss-Handler salvage pathway > nicotinate phosphoribosyltransferase (NAPRT)
Identifier: 7.9.2.2
Parent bin: Coenzyme metabolism > NAD/NADP biosynthesis > Preiss-Handler salvage pathway
